NAD(+) biosynthesis in Thomasclavelia spiroformis DSM 1552

Class: Cofactor biosynthesis. Proteins placed by automatic annotation (unreviewed entries).

Sub-pathway: iminoaspartate from L-aspartate (oxidase route)
Step 1 of 1: L-aspartate oxidase (EC 1.4.3.16). Genes: CLOSPI_01627 (B1C314)
  L-aspartate + O2 = iminosuccinate + H2O2 [RHEA:25876]

Sub-pathway: nicotinate D-ribonucleotide from nicotinate
Step 1 of 1: nicotinate phosphoribosyltransferase (EC 6.3.4.21). Genes: pncB (CLOSPI_01074, B1C1H4)
  5-phospho-alpha-D-ribose 1-diphosphate + nicotinate + ATP + H2O = nicotinate beta-D-ribonucleotide + ADP + phosphate + diphosphate [RHEA:36163]

Sub-pathway: quinolinate from iminoaspartate
Step 1 of 1: quinolinate synthase (EC 2.5.1.72). Genes: nadA (CLOSPI_01626, B1C313)
  iminosuccinate + dihydroxyacetone phosphate = quinolinate + phosphate + 2 H2O + H(+) [RHEA:25888]

Sub-pathway: nicotinate D-ribonucleotide from quinolinate
Step 1 of 1: nicotinate-nucleotide diphosphorylase (carboxylating) (EC 2.4.2.19). Genes: nadC (CLOSPI_01628, B1C315)
  nicotinate beta-D-ribonucleotide + CO2 + diphosphate = quinolinate + 5-phospho-alpha-D-ribose 1-diphosphate + 2 H(+) [RHEA:12733]

Sub-pathway: deamido-NAD(+) from nicotinate D-ribonucleotide
Step 1 of 1: nicotinate-nucleotide adenylyltransferase (EC 2.7.7.18); bis(5'-nucleosyl)-tetraphosphatase (symmetrical) (EC 3.6.1.41). Genes: nadD (CLOSPI_01240, B1C1Y3)
  nicotinate beta-D-ribonucleotide + ATP + H(+) = deamido-NAD(+) + diphosphate [RHEA:22860]
  P(1),P(4)-bis(5'-adenosyl) tetraphosphate + H2O = 2 ADP + 2 H(+) [RHEA:24252]

Sub-pathway: NAD(+) from deamido-NAD(+) (L-Gln route)
Step 1 of 1: NAD(+) synthase (glutamine-hydrolyzing) (EC 6.3.5.1). Genes: nadE (CLOSPI_00417, B1BZP0)
  deamido-NAD(+) + L-glutamine + ATP + H2O = L-glutamate + AMP + diphosphate + NAD(+) + H(+) [RHEA:24384]
